EMBL GEMs Sulfuricurvum kujiense DSM 16994: Inorganic Ion Transport and Metabolism
Organism: Sulfuricurvum kujiense DSM 16994
31 reactions and 22 genes.
The model file names no subsystems; reactions are grouped by the subsystem or pathway that their identifiers have in BiGG, VMH, KEGG or MetaCyc, so a group may be only a fragment of its pathway.

1. Arsenate reductase (ASR), EC 1.20.4.1
   Arsenate + 2 Reduced glutathione → Arsenite + Oxidized glutathione + H2O  (cytosol)
   Genes: WP_013461313.1

2. Calcium (Ca+2) transport out via proton antiport (periplasm) (CA2t3pp)
   Calcium [cytosol] + H+ [periplasm] → H+ [cytosol] + Calcium [periplasm]
   Genes: WP_083801974.1

3. Chloride transport out via proton antiport (2:1) (periplasm) (CLt3_2pp)
   H+ [cytosol] + 2 Chloride [periplasm] → 2 Chloride [cytosol] + H+ [periplasm]

4. Cobalt (Co+2) transport out via proton antiport (periplasm) (COBALT2t3pp)
   Co2+ [cytosol] + H+ [periplasm] → H+ [cytosol] + Co2+ [periplasm]
   Genes: WP_013459269.1 or WP_013460445.1

5. Cuprous Oxidase (Cu+1) (CU1Opp), EC 1.16.3
   4 Cu+ + 4 H+ + O2 → 4 Cu2+ + 2 H2O  (periplasm)
   Genes: WP_013460898.1

6. Copper (Cu+2) ABC transporter (periplasm) (CU2abcpp), EC 3.6.3.4
   ATP [cytosol] + Cu2+ [cytosol] + H2O [cytosol] → ADP [cytosol] + H+ [cytosol] + Phosphate [cytosol] + Cu2+ [periplasm]
   Genes: WP_013461004.1

7. Fe-enterobactin transport via ABC system (periplasm) (FEENTERabcpp), EC 3.6.3.34
   ATP [cytosol] + H2O [cytosol] + Fe-enterobactin [periplasm] → ADP [cytosol] + Fe-enterobactin [cytosol] + H+ [cytosol] + Phosphate [cytosol]

8. Fe-enterobactin reduction (Fe(III)-unloading) (FEENTERR3)
   2 Fe-enterobactin + Reduced riboflavin → 2 Enterochelin + 2 Fe2+ + 2 H+ + Riboflavin  (cytosol)

9. Iron (Fe+2) transport out via proton antiport (periplasm) (FE2t3pp)
   Fe2+ [cytosol] + H+ [periplasm] → H+ [cytosol] + Fe2+ [periplasm]
   Genes: WP_013460445.1

10. Iron (II) transport via ABC system (periplasm) (FE2abcpp)
   ATP [cytosol] + H2O [cytosol] + Fe2+ [periplasm] → ADP [cytosol] + Fe2+ [cytosol] + H+ [cytosol] + Phosphate [cytosol]
   Genes: WP_013459589.1

11. Ferroxidase (FEROpp), EC 1.16.3.1
   4 Fe2+ + 4 H+ + O2 → 4 Fe3+ + 2 H2O  (periplasm)
   Genes: WP_013460898.1

12. Enterochelin transport (secretion periplasm) (FEENTERtex)
   Enterochelin [periplasm] + H+ [periplasm] → H+ [cytosol] + Enterochelin [extracellular space]
   Genes: WP_013449926.1 or WP_013458878.1 or WP_013460954.1

13. Ferrioxamine Fe III reduction and offloading (FEROXEFER3)
   Reduced riboflavin + 2 Ferrioxamine-E-fe → 2 Fe2+ + 2 H+ + Riboflavin + 2 Ferrioxamine-E  (cytosol)

14. Magnesium (Mg+2) ABC transporter (ubtake, periplasm) (MG2uabcpp), EC 3.6.3.2
   ATP [cytosol] + H2O [cytosol] + Magnesium [periplasm] → ADP [cytosol] + H+ [cytosol] + Magnesium [cytosol] + Phosphate [cytosol]
   Genes: WP_013460597.1

15. Sodium transport out via proton antiport (cytoplasm to periplasm) (NAt3pp)
   Sodium [cytosol] + H+ [periplasm] → H+ [cytosol] + Sodium [periplasm]
   Genes: WP_083801974.1

16. Ammonia reversible transport (periplasm) (NH4tpp)
   Ammonium [periplasm] ⇌ Ammonium [cytosol]
   Genes: WP_013460938.1 (can also be spontaneous)

17. Nickle (Ni+2) transport out via proton antiport (periplasm) (NI2t3pp)
   Nickel [cytosol] + H+ [periplasm] → H+ [cytosol] + Nickel [periplasm]
   Genes: WP_013459269.1 or WP_013460445.1

18. O2 transport via diffusion (periplasm) (O2tpp)
   O2 [periplasm] ⇌ O2 [cytosol]
   Genes: none (spontaneous)

19. Phosphate transport via ABC system (uptake, periplasm) (PIuabcpp), EC 3.6.3.27
   ATP [cytosol] + H2O [cytosol] + Phosphate [periplasm] → ADP [cytosol] + H+ [cytosol] + 2 Phosphate [cytosol]
   Genes: WP_013458871.1 and WP_013458872.1 and WP_013458873.1 and WP_013458878.1

20. Salmochelin S4 Fe III transport via ABC system periplasm (SALCHS4FEabcpp)
   ATP [cytosol] + H2O [cytosol] + Salmochelin-S4-Fe-III [periplasm] → ADP [cytosol] + H+ [cytosol] + Phosphate [cytosol] + Salmochelin-S4-Fe-III [cytosol]

21. Salmochelin S4 Fe III reduction Fe III unloading (SALCHS4FER3)
   Reduced riboflavin + 2 Salmochelin-S4-Fe-III → 2 Fe2+ + 2 H+ + Riboflavin + 2 Salmochelin-S4  (cytosol)

22. Salmochelin S4 transport secretion periplasm (SALCHS4tex)
   H+ [periplasm] + Salmochelin-S4 [periplasm] → H+ [cytosol] + Salmochelin-S4 [extracellular space]

23. Sulfate transport in via proton symport (periplasm to cytoplasm) (SO4t2pp)
   H+ [periplasm] + Sulfate [periplasm] → H+ [cytosol] + Sulfate [cytosol]

24. Cadmium (Cd+2) transport out via proton antiport (periplasm) (CD2t3pp)
   Cadmium [cytosol] + H+ [periplasm] → H+ [cytosol] + Cadmium [periplasm]
   Genes: WP_013459269.1 or WP_013460445.1

25. Cadmium (+2) transport in via permease (no H+) (CD2tpp)
   Cadmium [periplasm] → Cadmium [cytosol]

26. Potassium transport in via proton symport (periplasm) (Kt2pp)
   H+ [periplasm] + Potassium [periplasm] → H+ [cytosol] + Potassium [cytosol]
   Genes: WP_013459514.1 or WP_013459686.1

27. Potassium transport out via proton antiport (periplasm) (Kt3pp)
   Potassium [cytosol] + H+ [periplasm] → H+ [cytosol] + Potassium [periplasm]
   Genes: WP_013460106.1 or WP_013461368.1 or WP_083801974.1

28. Manganese (Mn+2) transport out via proton antiport (periplasm) (MN2t3pp)
   Mn2+ [cytosol] + H+ [periplasm] → H+ [cytosol] + Mn2+ [periplasm]
   Genes: WP_013459269.1 or WP_013460445.1

29. Manganese Mn2 transport via ABC system periplasm (MNabc_1), EC 3.6.3.35
   ATP [cytosol] + H2O [cytosol] + Mn2+ [periplasm] → ADP [cytosol] + H+ [cytosol] + Mn2+ [cytosol] + Phosphate [cytosol]
   Genes: WP_013461360.1 and WP_013461361.1 and WP_013461362.1

30. Zinc (Zn+2) transport out via proton antiport (periplasm) (ZN2t3pp)
   Zinc [cytosol] + H+ [periplasm] → H+ [cytosol] + Zinc [periplasm]
   Genes: WP_013459269.1 or WP_013460445.1

31. Zinc (Zn+2) transport via ABC system (periplasm) (ZNabcpp), EC 3.6.3.5
   ATP [cytosol] + H2O [cytosol] + Zinc [periplasm] → ADP [cytosol] + H+ [cytosol] + Phosphate [cytosol] + Zinc [cytosol]
   Genes: WP_013461360.1 and WP_013461361.1 and WP_013461362.1

Genes: WP_013461313.1, WP_083801974.1, WP_013459269.1, WP_013460445.1, WP_013460898.1, WP_013461004.1, WP_013459589.1, WP_013449926.1, WP_013458878.1, WP_013460954.1, WP_013459514.1, WP_013459686.1, WP_013460106.1, WP_013461368.1, WP_013460597.1, WP_013461360.1, WP_013461361.1, WP_013461362.1, WP_013460938.1, WP_013458871.1, WP_013458872.1, WP_013458873.1